Fatty acid biosynthesis in Flavobacterium omnivorum

Class: Lipid metabolism. Proteins placed by automatic annotation (unreviewed entries).

Member: enoyl-[acyl-carrier-protein] reductase (NADH) (EC 1.3.1.9); trans-2-enoyl-CoA reductase (NAD(+)) (EC 1.3.1.44). Genes: fabV (SAMN04488062_11462, A0A1G8F7Y3)
  a 2,3-saturated acyl-[ACP] + NAD(+) = a (2E)-enoyl-[ACP] + NADH + H(+) [RHEA:10240]
  a 2,3-saturated acyl-CoA + NAD(+) = a (2E)-enoyl-CoA + NADH + H(+) [RHEA:18177]
Member: beta-ketoacyl-[acyl-carrier-protein] synthase III (EC 2.3.1.180). Genes: fabH (SAMN04488062_101129, A0A1G7VR96), fabH (SAMN04488062_102342, A0A1G7XK22)
  malonyl-[ACP] + acetyl-CoA + H(+) = 3-oxobutanoyl-[ACP] + CO2 + CoA [RHEA:12080]
Member: 3-oxoacyl-[acyl-carrier-protein] reductase (EC 1.1.1.100). Genes: SAMN04488062_104189 (A0A1G7ZTC6)
  a (3R)-hydroxyacyl-[ACP] + NADP(+) = a 3-oxoacyl-[ACP] + NADPH + H(+) [RHEA:17397]
Member: beta-ketoacyl-[acyl-carrier-protein] synthase I (EC 2.3.1.41); beta-ketoacyl-[acyl-carrier-protein] synthase II (EC 2.3.1.179). Genes: SAMN04488062_10175 (A0A1G7VMU1)
  a fatty acyl-[ACP] + malonyl-[ACP] + H(+) = a 3-oxoacyl-[ACP] + holo-[ACP] + CO2 [RHEA:22836]
  (9Z)-hexadecenoyl-[ACP] + malonyl-[ACP] + H(+) = 3-oxo-(11Z)-octadecenoyl-[ACP] + holo-[ACP] + CO2 [RHEA:55040]
Other members. Genes: acpP (SAMN04488062_10176, A0A1G7VMN5), SAMN04488062_101130 (A0A1G7VS36)
